L-isoleucine biosynthesis in Paracoccus chinensis

Class: Amino-acid biosynthesis. Proteins placed by automatic annotation (unreviewed entries).

Sub-pathway: 2-oxobutanoate from L-threonine
Step 1 of 1: threonine ammonia-lyase (EC 4.3.1.19). Genes: ilvA (SAMN04487971_107196, A0A1G9I9F8)
  L-threonine = 2-oxobutanoate + NH4(+) [RHEA:22108]

Sub-pathway: 2-oxobutanoate from pyruvate
Step 1 of 3: (R)-citramalate synthase (EC 2.3.3.21). Genes: SAMN04487971_10339 (A0A1G9ELU5)
  pyruvate + acetyl-CoA + H2O = (3R)-citramalate + CoA + H(+) [RHEA:19045]

Sub-pathway: L-isoleucine from 2-oxobutanoate
Step 1 of 4: acetolactate synthase (EC 2.2.1.6). Genes: SAMN04487971_10910 (A0A1G9J6H2), SAMN04487971_10911 (A0A1G9J6K6)
  2 pyruvate + H(+) = (2S)-2-acetolactate + CO2 [RHEA:25249]
Step 2 of 4: ketol-acid reductoisomerase (NADP(+)) (EC 1.1.1.86); ketol-acid reductoisomerase [NAD(P)(+)] (EC 1.1.1.383). Genes: ilvC (SAMN04487971_102208, A0A1G9DTB3)
  (2R)-2,3-dihydroxy-3-methylbutanoate + NADP(+) = (2S)-2-acetolactate + NADPH + H(+) [RHEA:22068]
  (2R,3R)-2,3-dihydroxy-3-methylpentanoate + NADP(+) = (S)-2-ethyl-2-hydroxy-3-oxobutanoate + NADPH + H(+) [RHEA:13493]
Step 3 of 4: dihydroxy-acid dehydratase (EC 4.2.1.9). Genes: ilvD (SAMN04487971_107101, A0A1G9I181)
  (2R)-2,3-dihydroxy-3-methylbutanoate = 3-methyl-2-oxobutanoate + H2O [RHEA:24809]
  (2R,3R)-2,3-dihydroxy-3-methylpentanoate = (S)-3-methyl-2-oxopentanoate + H2O [RHEA:27694]
Step 4 of 4: branched-chain-amino-acid transaminase (EC 2.6.1.42). Genes: ilvE (SAMN04487971_10121, A0A1G9BXU8)
  L-isoleucine + 2-oxoglutarate = (S)-3-methyl-2-oxopentanoate + L-glutamate [RHEA:24801]
  L-valine + 2-oxoglutarate = 3-methyl-2-oxobutanoate + L-glutamate [RHEA:24813]
  L-leucine + 2-oxoglutarate = 4-methyl-2-oxopentanoate + L-glutamate [RHEA:18321]
